Coenzyme A biosynthesis in Flavobacterium lacus

Class: Cofactor biosynthesis. Proteins placed by automatic annotation (unreviewed entries).

Sub-pathway: CoA from (R)-pantothenate
Step 1 of 5: pantothenate kinase (EC 2.7.1.33). Genes: coaX (B0I10_10290, A0A328WYE1)
  (R)-pantothenate + ATP = (R)-4'-phosphopantothenate + ADP + H(+) [RHEA:16373]
Step 3 of 5: phosphopantothenoylcysteine decarboxylase (EC 4.1.1.36); phosphopantothenate--cysteine ligase (CTP) (EC 6.3.2.5). Genes: coaBC (B0I10_104197, A0A328WVA7)
  N-[(R)-4-phosphopantothenoyl]-L-cysteine + H(+) = (R)-4'-phosphopantetheine + CO2 [RHEA:16793]
  (R)-4'-phosphopantothenate + L-cysteine + CTP = N-[(R)-4-phosphopantothenoyl]-L-cysteine + CMP + diphosphate + H(+) [RHEA:19397]
Step 4 of 5: pantetheine-phosphate adenylyltransferase (EC 2.7.7.3). Genes: coaD (B0I10_10940, A0A328WSE6)
  (R)-4'-phosphopantetheine + ATP + H(+) = 3'-dephospho-CoA + diphosphate [RHEA:19801]
Step 5 of 5: dephospho-CoA kinase (EC 2.7.1.24). Genes: coaE (B0I10_104203, A0A328WS14)
  3'-dephospho-CoA + ATP = ADP + CoA + H(+) [RHEA:18245]
